Carbon fixation pathways in prokaryotes - Thioclava electrotropha
KEGG pathway tec00720
Organism: Thioclava electrotropha (Prokaryotes > Bacteria > Alphaproteobacteria > Thioclava)
Genes are placed on KEGG's reference pathway by orthology. The organism may not use every step.
Class: Metabolism > Energy metabolism

Carbon fixation is an important pathway for autotrophs living in various environments. Plants and cyanobacteria fix CO2 as organic compounds using solar energy mainly by the reductive pentose phosphate cycle (also called Calvin cycle, Calvin-Benson cycle, or Calvin-Benson-Bassham cycle). There are, at least, five additional carbon fixation pathways known to exist in autotrophic bacteria and archaea, which differ in reducing compounds, energy source, and oxygen sensitivity of enzymes. (i) The reductive citric acid cycle (Arnon-Buchanan cycle) is found in microaerophiles and anaerobes, such as green sulfur bacteria. In one complete turn of this cycle, four molecules of CO2 are fixed by the enzymes that are sensitive to oxygen, resulting in the production of one molecule of oxaloacetate, which is itself an intermediate of the cycle. (ii) The reductive acetyl-CoA pathway (Wood-Ljungdahl pathway) is found in strictly anaerobic bacteria and archaea (Proteobacteria, Planctomycetes, Spirochaetes, and Euryarchaeota), some of which are methane-forming. A bifunctional enzyme, carbon monoxide dehydrogenase/acetyl-CoA synthase, catalyzes the reactions from CO2 to CO and from CO2 to a methyl group, and then to generate acetyl-CoA. (iii) The 3-hydroxypropionate bicycle is found in some green non-sulphur bacteria of the family Chloroflexaceae. In one complete turn of this bicycle, three molecules of bicarbonate are converted into one molecule of pyruvate. In addition, this bicycle provides the secondary benefit of useful intermediates for biosynthesis: acetyl-CoA, glyoxylate, and succinyl-CoA. (iv) The hydroxypropionate-hydroxybutyrate cycle is found in aerobic Crenarchaeota, Acidianus, Metallosphaera, and Sulfolobales. Some of the intermediates and the carboxylation reactions are the same as in the 3-hydroxypropionate bicycle. One complete turn of this cycle generates two molecules of acetyl-CoA, one of which is reutilized in the the cycle and the other is removed for cell material biosynthesis. (v) The dicarboxylate-hydroxybutyrate cycle was named after its intermediates: succinate (a kind of dicarboxylate) and hydroxybutyrate. This cycle has been found only in Ignicoccus hospitals, a strictly anaerobic hyperthermophilic archaea. Recent genome study suggests that this cycle may exist in Desulfurococcales (to which Ignicoccus belongs) and Thermoproteales (a taxon close to the origin of archaea). The first half of the cycle, from acetyl-CoA to succinate-CoA, corresponds to the reductive citric acid cycle and the latter half of the cycle, from succinate-CoA to two molecules of acetyl-CoA, corresponds to the hydroxypropionate-hydroxybutyrate cycle.

Reductive citrate cycle (Arnon-Buchanan cycle) (module M00173, partly present):
(1) Acetyl-CoA => Pyruvate. Reaction R01196 or R10866. No gene is listed for this step.
(2) Pyruvate => Phosphoenolpyruvate. ATP + Pyruvate + H2O <=> AMP + Phosphoenolpyruvate + Orthophosphate (R00199, EC 2.7.9.2). Catalysed by pyruvate, water dikinase: ppsA (AKL02_008655). Alternatively: ATP + Pyruvate + Orthophosphate <=> AMP + Phosphoenolpyruvate + Diphosphate (R00206, EC 2.7.9.1). Catalysed by pyruvate, orthophosphate dikinase: AKL02_014575.
(3) Phosphoenolpyruvate => Oxaloacetate. Reaction R00345. No gene is listed for this step.
Alternative to steps 2-3: Pyruvate => Oxaloacetate. ATP + Pyruvate + HCO3- <=> ADP + Orthophosphate + Oxaloacetate (R00344, EC 6.4.1.1). Catalysed by pyruvate carboxylase: AKL02_014605.
(4) Oxaloacetate => (S)-Malate. (S)-Malate + NAD+ <=> Oxaloacetate + NADH + H+ (R00342, EC 1.1.1.37). Catalysed by malate dehydrogenase: AKL02_002845, mdh (AKL02_005510).
(5) (S)-Malate <=> Fumarate. (S)-Malate <=> Fumarate + H2O (R01082, EC 4.2.1.2). Catalysed by fumarate hydratase, class II: fumC (AKL02_009675).
(6) Fumarate <=> Succinate. Quinone + Succinate <=> Hydroquinone + Fumarate (R02164, EC 1.3.5.1). Catalysed by succinate dehydrogenase flavoprotein subunit: AKL02_005555; succinate dehydrogenase iron-sulfur subunit: AKL02_005565; succinate dehydrogenase cytochrome b subunit: sdhC (AKL02_005545); succinate dehydrogenase membrane anchor subunit: AKL02_005550.
(7) Succinate => Succinyl-CoA. ATP + Succinate + CoA <=> ADP + Orthophosphate + Succinyl-CoA (R00405, EC 6.2.1.5). Catalysed by succinyl-CoA synthetase alpha subunit: sucD (AKL02_005490); succinyl-CoA synthetase beta subunit: sucC (AKL02_005495).
(8) Succinyl-CoA => 2-Oxoglutarate. Reaction R01197. No gene is listed for this step.
(9) 2-Oxoglutarate => Isocitrate. Isocitrate + NADP+ <=> 2-Oxoglutarate + CO2 + NADPH + H+ (R00267, EC 1.1.1.42). Catalysed by isocitrate dehydrogenase: AKL02_010620, AKL02_010625.
(10) Isocitrate => cis-Aconitate. Isocitrate <=> cis-Aconitate + H2O (R01900, EC 4.2.1.3). Catalysed by aconitate hydratase: acnA (AKL02_011830).
(11) cis-Aconitate => Citrate. Citrate <=> cis-Aconitate + H2O (R01325, EC 4.2.1.3). Catalysed by aconitate hydratase: acnA.
(12) Citrate => (3S)-Citryl-CoA. Reaction R01322. No gene is listed for this step.
(13) (3S)-Citryl-CoA => Oxaloacetate + Acetyl-CoA. Reaction R00354. No gene is listed for this step.

Further reactions:
Acetyl-CoA => Malonyl-CoA. ATP + Acetyl-CoA + HCO3- <=> ADP + Orthophosphate + Malonyl-CoA (R00742, EC 6.4.1.2). Catalysed by acetyl-CoA carboxylase, biotin carboxylase subunit: AKL02_003995, accC (AKL02_006545); acetyl-CoA carboxylase carboxyl transferase subunit alpha: AKL02_016925; acetyl-CoA carboxylase carboxyl transferase subunit beta: AKL02_000640; acetyl-CoA carboxylase biotin carboxyl carrier protein: AKL02_004000, accB (AKL02_006550).
(S)-Methylmalonyl-CoA => (R)-Methylmalonyl-CoA. (R)-Methylmalonyl-CoA <=> (S)-Methylmalonyl-CoA (R02765, EC 5.1.99.1). Catalysed by methylmalonyl-CoA/ethylmalonyl-CoA epimerase: mce (AKL02_016040).
(R)-Methylmalonyl-CoA <=> Succinyl-CoA (R00833, EC 5.4.99.2). Catalysed by methylmalonyl-CoA mutase: scpA (AKL02_012745).
L-Malyl-CoA <=> Acetyl-CoA + Glyoxylate (R00473, EC 4.1.3.24). Catalysed by malyl-CoA/(S)-citramalyl-CoA lyase: AKL02_016915.
Propanoyl-CoA => L-erythro-3-Methylmalyl-CoA. Propanoyl-CoA + Glyoxylate <=> L-erythro-3-Methylmalyl-CoA (R00934, EC 4.1.3.24). Catalysed by malyl-CoA/(S)-citramalyl-CoA lyase: AKL02_016915.
L-erythro-3-Methylmalyl-CoA => 2-Methylfumaryl-CoA. L-erythro-3-Methylmalyl-CoA <=> 2-Methylfumaryl-CoA + H2O (R05076, EC 4.2.1.148). Catalysed by 2-methylfumaryl-CoA hydratase: AKL02_005540.
(3S)-Citramalyl-CoA <=> Acetyl-CoA + Pyruvate (R00237, EC 4.1.3.25). Catalysed by malyl-CoA/(S)-citramalyl-CoA lyase: AKL02_016915.
Acetoacetyl-CoA => Acetyl-CoA. 2 Acetyl-CoA <=> CoA + Acetoacetyl-CoA (R00238, EC 2.3.1.9). Catalysed by acetyl-CoA C-acetyltransferase: AKL02_000915, AKL02_001015, AKL02_008360, AKL02_016995, AKL02_018870.
Formate + Tetrahydrofolate => 10-Formyltetrahydrofolate. Tetrahydrofolate + Formate + ATP <=> ADP + Orthophosphate + 10-Formyltetrahydrofolate (R00943, EC 6.3.4.3). Catalysed by formate--tetrahydrofolate ligase: AKL02_002435.
10-Formyltetrahydrofolate => 5,10-Methenyltetrahydrofolate. 5,10-Methenyltetrahydrofolate + H2O <=> 10-Formyltetrahydrofolate + H+ (R01655, EC 3.5.4.9). Catalysed by methylenetetrahydrofolate dehydrogenase (NADP+) / methenyltetrahydrofolate cyclohydrolase: AKL02_002445, folD (AKL02_002450).
5,10-Methenyltetrahydrofolate => 5,10-Methylenetetrahydrofolate. 5,10-Methylenetetrahydrofolate + NADP+ <=> 5,10-Methenyltetrahydrofolate + NADPH (R01220, EC 1.5.1.5). Catalysed by methylenetetrahydrofolate dehydrogenase (NADP+) / methenyltetrahydrofolate cyclohydrolase: AKL02_002445, folD.
5,10-Methylenetetrahydrofolate => 5-Methyltetrahydrofolate. 5-Methyltetrahydrofolate + NAD+ <=> 5,10-Methylenetetrahydrofolate + NADH + H+ (R07168, EC 1.5.1.54). Catalysed by methylenetetrahydrofolate reductase (NADH): AKL02_011070, metF (AKL02_017475).
Acetyl phosphate <=> Acetate. ATP + Acetate <=> ADP + Acetyl phosphate (R00315, EC 2.7.2.1). Catalysed by acetate kinase: AKL02_013165.
Acetate => Acetyl-CoA. ATP + Acetate + CoA <=> AMP + Diphosphate + Acetyl-CoA (R00235, EC 6.2.1.1). Catalysed by acetyl-CoA synthetase: acsA (AKL02_004555), AKL02_011465, acs (AKL02_016510).
